Complex I biogenesis

Organism: Rattus norvegicus
Source: Reactome R-RNO-6799198; GO: mitochondrial respiratory chain complex I assembly (GO:0032981)

Inferred computationally, by protein orthology, from the curated human pathway; names of forms and residue numbers follow that pathway's proteins.

PMID: 20552642, 16760263, 21924235, 24191001, 38372588

Part of: Respiratory electron transport

Steps in order, forming a cycle whose starting point here is arbitrary:

1. NUBPL binds 4Fe-4S
NUBPL + 4Fe-4S → NUBPL:4Fe-4S
Location: mitochondrial matrix
Where:
  NUBPL:4Fe-4S = complex of NUBPL, 4Fe-4S
PMID: 19752196, 23553477
Followed by: step 3, step 2

2. NUBPL transfers 4Fe-4S to Complex I subunits
NDUF subunits + NUBPL:4Fe-4S → NDUF:4Fe-4S subunits + NUBPL
Location: mitochondrial matrix
Activators (+): HSPA9:HSCB
Where:
  NDUF subunits = any of NDUFS1, NDUFS2, NDUFS7, NDUFS8
  NDUF:4Fe-4S subunits = any of NDUFS1:2x4Fe-4S, NDUFS2:4Fe-4S, NDUFS7:4Fe-4S, NDUFS8:2x4Fe-4S
  NDUFS1:2x4Fe-4S = complex of 2 4Fe-4S, NDUFS1
  NDUFS2:4Fe-4S = complex of NDUFS2, 4Fe-4S
  NDUFS7:4Fe-4S = complex of 4Fe-4S, NDUFS7
  NDUFS8:2x4Fe-4S = complex of NDUFS8, 2 4Fe-4S
  HSPA9:HSCB = complex of HSCB, HSPA9
PMID: 24191001
Followed by: step 9, step 4, step 1

3. NUBPL transfers 4Fe-4S to NDUFV1, V2
NDUFV2 [mitochondrial inner membrane] + NDUFV1 [mitochondrial inner membrane] + FMN [mitochondrial matrix] + 2 NUBPL:4Fe-4S [mitochondrial matrix] → 2 NUBPL [mitochondrial matrix] + NDUFV2:4Fe-4S [mitochondrial inner membrane] + NDUFV1:4Fe-4S:FMN [mitochondrial inner membrane]
Activators (+): HSPA9:HSCB [mitochondrial matrix]
Where:
  NDUFV2:4Fe-4S = complex of NDUFV2, 4Fe-4S
  NDUFV1:4Fe-4S:FMN = complex of 4Fe-4S, FMN, NDUFV1
PMID: 9571201, 24191001
Followed by: step 9, step 1

4. NDUF subunits bind to form the IP subcomplex
NDUFS3 + NDUFS8:2x4Fe-4S + NDUFA9:FAD + NDUFS7:4Fe-4S + NDUFAF7:NDUFS2:2x4Fe-4S → IP subcomplex
Location: mitochondrial matrix
Where:
  NDUFA9:FAD = complex of FAD, NDUFA9
  NDUFAF7:NDUFS2:2x4Fe-4S = complex of NDUFS2:4Fe-4S, Ndufaf7
  IP subcomplex = complex of NDUFS8:2x4Fe-4S, NDUFS3, NDUFA9:FAD, NDUFS7:4Fe-4S, NDUFAF7:NDUFS2:2x4Fe-4S
PMID: 20552642, 24191001
Followed by: step 10

5. The 315kDa subcomplex binds the 370kDa subcomplex to form the 550kDa complex
370 kDa subcomplex + 315kDa subcomplex → 550kDa complex
Location: mitochondrial inner membrane
Where:
  370 kDa subcomplex = complex of COA1:MT-ND2, D3ZZ21, Mt-nd6, MCIA complex, TMEM186:MT-ND3
  COA1:MT-ND2 = complex of Mt-nd2, Ghost homologue of COA1
  MCIA complex = complex of Tmem126b, ECSIT, Ndufaf1, ACAD9
  TMEM186:MT-ND3 = complex of Mt-nd3, Tmem186
  315kDa subcomplex = complex of Mt-nd1, Intermediate 2, Ndufaf5, Ndufaf6
  Intermediate 2 = complex of Intermediate 1, HP subcomplex
  Intermediate 1 = complex of Ndufaf3, Timmdc1, Ndufaf4, IP subcomplex
  HP subcomplex = complex of Ndufa11, NDUFB1, NDUFA6, NDUFB3, NDUFA8, F7F9K9, Ndufa3-ps3, A0A0G2K9V1, A0A8I6B100, D3ZS75, NDUFB5, NDUFA5, Q5PQZ9, NDUFA10:FAD, Ndufa13 (Yjefn3)(2-144), NDUFB7, Ghost homologue of NDUFB9, A0A8I5ZYQ3, A0A8I5ZKJ3, D3ZQH7, Ndufb10, Ndufb11, phospho-Ndufab1
  NDUFA10:FAD = complex of FAD, Ndufa10
  phospho-Ndufab1: with O-phosphopantetheine-L-serine at 112
  550kDa complex = complex of 370 kDa subcomplex, 315kDa subcomplex
PMID: 20552642, 24191001
Followed by: step 6

6. ND4, ND5 bind the 550kDa complex to form the 815kDa complex
Mt-nd5 + 550kDa complex + Mt-nd4 → 815kDa complex
Location: mitochondrial inner membrane
Activators (+): Dmac2 | Dmac1
Where:
  815kDa complex = complex of Mt-nd5, 550kDa complex, Mt-nd4
PMID: 20552642, 27626371, 24191001
Followed by: step 7

7. Peripheral arm subunits bind the 815kDa complex to form a 980kDa complex
FP subcomplex + NDUFS5 + 815kDa complex → 980kDa complex
Location: mitochondrial inner membrane
Where:
  FP subcomplex = complex of NDUFS4, NDUFV2:4Fe-4S, Ndufa12, NDUFAF2, NDUFS1:2x4Fe-4S, NDUFV1:4Fe-4S:FMN, NDUFV3, NDUFS6
  980kDa complex = complex of FP subcomplex, NDUFS5, 815kDa complex
PMID: 21924235
Followed by: step 8

8. The MCIA complex, NDUFAF2-7 all dissociate from the 980kDa complex, resulting in Complex I
980kDa complex [mitochondrial inner membrane] → NDUFAF2 [mitochondrial inner membrane] + Complex I [mitochondrial inner membrane] + Ndufaf5 [mitochondrial inner membrane] + Ndufaf3 [mitochondrial inner membrane] + Ndufaf7 [mitochondrial matrix] + Timmdc1 [mitochondrial inner membrane] + MCIA complex [mitochondrial inner membrane] + Ndufaf4 [mitochondrial inner membrane] + Ndufaf6 [mitochondrial inner membrane]
Where:
  Complex I = complex of 815kDa complex (-MCIA, NDUFAF3,4,5,6,7,TIMMDC1), FP subcomplex (-NDUFAF2), NDUFS5
  815kDa complex (-MCIA, NDUFAF3,4,5,6,7,TIMMDC1) = complex of Mt-nd5, 550kDa complex (-MCIA, NDUFAF3,4,5,6,7,TIMMDC1), Mt-nd4
  550kDa complex (-MCIA, NDUFAF3,4,5,6,7,TIMMDC1) = complex of 370 kDa subcomplex (-MCIA complex), 315kDa subcomplex (-NDUFAF3,4,5,6,7,TIMMDC1)
  370 kDa subcomplex (-MCIA complex) = complex of COA1:MT-ND2, D3ZZ21, Mt-nd6, TMEM186:MT-ND3
  315kDa subcomplex (-NDUFAF3,4,5,6,7,TIMMDC1) = complex of Mt-nd1, Intermediate 2 (-NDUFAF3,4,7,TIMMDC1)
  Intermediate 2 (-NDUFAF3,4,7,TIMMDC1) = complex of HP subcomplex, Intermediate 1 (-NDUFAF3,4,7, TIMMDC1)
  Intermediate 1 (-NDUFAF3,4,7, TIMMDC1) = complex of NDUFS2:4Fe-4S, NDUFS3, NDUFS8:2x4Fe-4S, NDUFA9:FAD, NDUFS7:4Fe-4S
  FP subcomplex (-NDUFAF2) = complex of NDUFS4, NDUFV2:4Fe-4S, Ndufa12, NDUFS1:2x4Fe-4S, NDUFV1:4Fe-4S:FMN, NDUFV3, NDUFS6
PMID: 20552642, 24191001
Followed by: step 9, step 10

9. NDUF subunits bind to form the FP subcomplex
NDUFS4 [mitochondrial inner membrane] + NDUFV2:4Fe-4S [mitochondrial inner membrane] + Ndufa12 [mitochondrial inner membrane] + NDUFAF2 [mitochondrial inner membrane] + NDUFS1:2x4Fe-4S [mitochondrial matrix] + NDUFV1:4Fe-4S:FMN [mitochondrial inner membrane] + NDUFV3 [mitochondrial inner membrane] + NDUFS6 [mitochondrial inner membrane] → FP subcomplex [mitochondrial inner membrane]
PMID: 21924235
Followed by: step 7

10. IP subcomplex binds NDUFAF3, NDUFAF4, TIMMDC1 to form Intermediate 1
Ndufaf3 [mitochondrial inner membrane] + Timmdc1 [mitochondrial inner membrane] + Ndufaf4 [mitochondrial inner membrane] + IP subcomplex [mitochondrial matrix] → Intermediate 1 [mitochondrial inner membrane]
PMID: 20552642, 20406883, 21924235, 11220739, 24191001
Followed by: step 11

11. Intermediate 1 binds HP subcomplex to form Intermediate 2
Intermediate 1 + HP subcomplex → Intermediate 2
Location: mitochondrial inner membrane
Activators (+): Lyrm2 [mitochondrial matrix]
PMID: 20552642, 31666358, 24191001

Members (60): A0A0G2K9V1, A0A8I5ZKJ3, A0A8I5ZYQ3, A0A8I6B100, Acad9, D3ZQH7, D3ZS75, D3ZZ21, Dmac1, Dmac2, Ecsit, F7F9K9, Hscb, Hspa9, Lyrm2, ND1, ND2, ND3, ND4, ND5, ND6, Ndufa10, Ndufa11, Ndufa12, Ndufa3-ps3, Ndufa5, Ndufa6, Ndufa8, Ndufa9, Ndufab1, Ndufaf1, Ndufaf2, Ndufaf3, Ndufaf4, Ndufaf5, Ndufaf6, Ndufaf7, Ndufb1, Ndufb10, Ndufb11, Ndufb3, Ndufb5, Ndufb7, Ndufs1, Ndufs2, Ndufs3, Ndufs4, Ndufs5, Ndufs6, Ndufs7, Ndufs8, Ndufv1, Ndufv2, Ndufv3, Nubpl, Q5PQZ9, Timmdc1, Tmem126b, Tmem186, Yjefn3